Phosphatidylethanolamine biosynthesis in Tsukamurella sputi

Class: Phospholipid metabolism. Proteins placed by automatic annotation (unreviewed entries).

Sub-pathway: phosphatidylethanolamine from CDP-diacylglycerol
Step 2 of 2: phosphatidylserine decarboxylase (EC 4.1.1.65). Genes: psd (FK268_12150, A0A5C5RNU2)
  a 1,2-diacyl-sn-glycero-3-phospho-L-serine + H(+) = a 1,2-diacyl-sn-glycero-3-phosphoethanolamine + CO2 [RHEA:20828]
